A KEGG organism pathway
Organism: Paraburkholderia tropica (Prokaryotes > Bacteria > Betaproteobacteria > Paraburkholderia)
Derived from the reference map by orthology, which does not show that the pathway is active here.

[Reactions]
  O-1-Alk-1-enyl-2-acyl-sn-glycero-3-phosphoethanolamine => 1-Alkenyl-2-acylglycerol. O-1-Alk-1-enyl-2-acyl-sn-glycero-3-phosphoethanolamine + H2O <=> 1-Alkenyl-2-acylglycerol + Ethanolamine phosphate (R07381, EC 3.1.4.3). Catalysed by phospholipase C: G5S35_14975, G5S35_16185, G5S35_23160, G5S35_26965, G5S35_27260, G5S35_27815, G5S35_34940.
  O-1-Alk-1-enyl-2-acyl-sn-glycero-3-phosphoethanolamine => 2-Acyl-1-(1-alkenyl)-sn-glycero-3-phosphate. O-1-Alk-1-enyl-2-acyl-sn-glycero-3-phosphoethanolamine + H2O <=> 2-Acyl-1-(1-alkenyl)-sn-glycero-3-phosphate + Ethanolamine (R07385, EC 3.1.4.4). Catalysed by phospholipase D1/2: G5S35_27530.

[Compounds on the reference map, across all species]
sn-Glycero-3-phosphocholine; Plasmenylcholine; sn-Glycero-3-phosphoethanolamine; 2-Acetyl-1-alkyl-sn-glycero-3-phosphate; 1-Alkyl-sn-glycerol; 1-Alkyl-2-acylglycerol; Acylglycerone phosphate; 1-Alkenyl-2-acylglycerol; O-Alkylglycerone phosphate; 1-Alkyl-2-acetyl-sn-glycerol; 1-Alkyl-sn-glycero-3-phosphate; 1-Organyl-2-lyso-sn-glycero-3-phosphocholine; 1-O-Alkyl-2-acetyl-3-acyl-sn-glycerol; 1-Alkyl-2-acylglycerophosphoethanolamine; 1-(1-Alkenyl)-sn-glycero-3-phosphocholine; 2-Acetyl-1-alkyl-sn-glycero-3-phosphocholine; 1-(1-Alkenyl)-sn-glycero-3-phosphoethanolamine; O-1-Alk-1-enyl-2-acyl-sn-glycero-3-phosphoethanolamine; 1-Radyl-2-acyl-sn-glycero-3-phosphocholine; 2-Acyl-1-alkyl-sn-glycero-3-phosphate; 1-(1-Alkenyl)-sn-glycerol; 1-(1-Alkenyl)-sn-glycero-3-phosphate; 2-Acyl-1-(1-alkenyl)-sn-glycero-3-phosphate; Seminolipid; Galactosyl-1-alkyl-2-acylglycerol

Name of this pathway: Ether lipid metabolism - Paraburkholderia tropica
KEGG pathway ptro00565
Class: Metabolism > Lipid metabolism

[Related pathways]
  Glycerophospholipid metabolism
